Adenosylcobalamin biosynthesis in Micromonospora polyrhachis

Class: Cofactor biosynthesis. Proteins placed by automatic annotation (unreviewed entries).

Sub-pathway: adenosylcobalamin from cob(II)yrinate a,c-diamide
Step 2 of 7: corrinoid adenosyltransferase (EC 2.5.1.17). Genes: FHR38_004062 (A0A7W7SSY3)
  2 cob(II)yrinate a,c diamide + reduced [electron-transfer flavoprotein] + 2 ATP = 2 adenosylcob(III)yrinate a,c-diamide + 2 triphosphate + oxidized [electron-transfer flavoprotein] + 3 H(+) [RHEA:11528]
  2 cob(II)alamin + reduced [electron-transfer flavoprotein] + 2 ATP = 2 adenosylcob(III)alamin + 2 triphosphate + oxidized [electron-transfer flavoprotein] + 3 H(+) [RHEA:28671]
Step 5 of 7: adenosylcobinamide-phosphate guanylyltransferase (EC 2.7.7.62); adenosylcobinamide kinase (EC 2.7.1.156). Genes: FHR38_004804 (A0A7W7SUF2)
  adenosylcob(III)inamide phosphate + GTP + H(+) = adenosylcob(III)inamide-GDP + diphosphate [RHEA:22712]
  adenosylcob(III)inamide + GTP = adenosylcob(III)inamide phosphate + GDP + H(+) [RHEA:15765]
  adenosylcob(III)inamide + ATP = adenosylcob(III)inamide phosphate + ADP + H(+) [RHEA:15769]
Step 7 of 7: adenosylcobinamide-GDP ribazoletransferase (EC 2.7.8.26). Genes: cobS (FHR38_004803, A0A7W7WRG7)
  alpha-ribazole + adenosylcob(III)inamide-GDP = adenosylcob(III)alamin + GMP + H(+) [RHEA:16049]
  alpha-ribazole 5'-phosphate + adenosylcob(III)inamide-GDP = adenosylcob(III)alamin 5'-phosphate + GMP + H(+) [RHEA:23560]

Not placed at a step:
Other members. Genes: cobQ (FHR38_004234, A0A7W7STE4), cobD (FHR38_004233, A0A7W7WQY2)
